# Methane metabolism - Paraburkholderia graminis
KEGG pathway pgp00680
Organism: Paraburkholderia graminis (Prokaryotes > Bacteria > Betaproteobacteria > Paraburkholderia)
Derived from the reference map by orthology, which does not show that the pathway is active here.
Class: Metabolism > Energy metabolism

## Serine biosynthesis, glycerate-3P => serine (module M00020, complete in this genome)
1. 3-Phospho-D-glycerate => 3-Phosphonooxypyruvate. 3-Phospho-D-glycerate + NAD+ <=> 3-Phosphonooxypyruvate + NADH + H+ (R01513, EC 1.1.1.95). Catalysed by D-3-phosphoglycerate dehydrogenase / 2-oxoglutarate reductase: CUJ91_00565.
2. 3-Phosphonooxypyruvate => O-Phospho-L-serine. O-Phospho-L-serine + 2-Oxoglutarate <=> 3-Phosphonooxypyruvate + L-Glutamate (R04173, EC 2.6.1.52). Catalysed by phosphoserine aminotransferase: CUJ91_13445.
3. O-Phospho-L-serine => L-Serine. O-Phospho-L-serine + H2O <=> L-Serine + Orthophosphate (R00582, EC 3.1.3.3). Catalysed by phosphoserine phosphatase: serB (CUJ91_08240).

## Formaldehyde assimilation, serine pathway (module M00346, partly present)
1. Glycine => L-Serine. 5,10-Methylenetetrahydrofolate + Glycine + H2O <=> Tetrahydrofolate + L-Serine (R00945, EC 2.1.2.1). Catalysed by glycine hydroxymethyltransferase: glyA (CUJ91_02775), glyA (CUJ91_24005).
2. L-Serine => Hydroxypyruvate. L-Serine + Glyoxylate <=> Hydroxypyruvate + Glycine (R00588, EC 2.6.1.45). Catalysed by alanine-glyoxylate transaminase / serine-glyoxylate transaminase / serine-pyruvate transaminase: CUJ91_02895, CUJ91_30185.
3. Hydroxypyruvate => D-Glycerate. Reaction R01388. No gene is listed for this step.
4. D-Glycerate => 2-Phospho-D-glycerate. Reaction R08572. No gene is listed for this step.
5. 2-Phospho-D-glycerate <=> Phosphoenolpyruvate. 2-Phospho-D-glycerate <=> Phosphoenolpyruvate + H2O (R00658, EC 4.2.1.11). Catalysed by enolase 1/2/3: CUJ91_11535.
6. Phosphoenolpyruvate => Oxaloacetate. Orthophosphate + Oxaloacetate <=> H2O + Phosphoenolpyruvate + CO2 (R00345, EC 4.1.1.31). Catalysed by phosphoenolpyruvate carboxylase: CUJ91_04265.
7. Oxaloacetate => (S)-Malate. (S)-Malate + NAD+ <=> Oxaloacetate + NADH + H+ (R00342, EC 1.1.1.37). Catalysed by malate dehydrogenase: CUJ91_30560.
8. (S)-Malate => L-Malyl-CoA. Reaction R01256. No gene is listed for this step.
9. L-Malyl-CoA => Glyoxylate. Reaction R00473. No gene is listed for this step.
10. Glyoxylate => Glycine. Reaction R00588 (CUJ91_02895, CUJ91_30185), as in step 2 of module M00346.

## Formaldehyde assimilation, xylulose monophosphate pathway (module M00344, partly present)
1. Formaldehyde => Glycerone. Reaction R01440. No gene is listed for this step.
2. Glycerone => Glycerone phosphate. Reaction R01011. No gene is listed for this step.
3. Glycerone phosphate <=> D-Fructose 1,6-bisphosphate. D-Fructose 1,6-bisphosphate <=> Glycerone phosphate + D-Glyceraldehyde 3-phosphate (R01068, EC 4.1.2.13). Catalysed by fructose-bisphosphate aldolase, class I: CUJ91_23255; fructose-bisphosphate aldolase, class II: CUJ91_14780, CUJ91_21450.
4. D-Fructose 1,6-bisphosphate => D-Fructose 6-phosphate. D-Fructose 1,6-bisphosphate + H2O <=> D-Fructose 6-phosphate + Orthophosphate (R00762, EC 3.1.3.11). Catalysed by fructose-1,6-bisphosphatase I / sedoheptulose-1,7-bisphosphatase: CUJ91_21435; fructose-1,6-bisphosphatase I: CUJ91_13750.

## Further reactions
  CO2 => Formylmethanofuran. Formylmethanofuran + 2 Oxidized ferredoxin + H2O <=> Methanofuran + 2 Reduced ferredoxin + CO2 + 2 H+ (R03015, EC 1.2.7.12). Catalysed by formylmethanofuran dehydrogenase subunit A: CUJ91_21375; formylmethanofuran dehydrogenase subunit B: CUJ91_21380; formylmethanofuran dehydrogenase subunit C: CUJ91_21365.
  Formylmethanofuran => 5-Formyl-5,6,7,8-tetrahydromethanopterin. Formylmethanofuran + 5,6,7,8-Tetrahydromethanopterin <=> Methanofuran + 5-Formyl-5,6,7,8-tetrahydromethanopterin (R03390, EC 2.3.1.101). Catalysed by formylmethanofuran--tetrahydromethanopterin N-formyltransferase: fhcD (CUJ91_21370).
  5-Formyl-5,6,7,8-tetrahydromethanopterin <=> 5,10-Methenyltetrahydromethanopterin. 5,10-Methenyltetrahydromethanopterin + H2O <=> 5-Formyl-5,6,7,8-tetrahydromethanopterin + H+ (R03464, EC 3.5.4.27). Catalysed by methenyltetrahydromethanopterin cyclohydrolase: CUJ91_21500.
  Acetate <=> Acetyl phosphate. ATP + Acetate <=> ADP + Acetyl phosphate (R00315, EC 2.7.2.1). Catalysed by acetate kinase: CUJ91_23305, CUJ91_25265.
  Acetyl phosphate <=> Acetyl-CoA. Acetyl-CoA + Orthophosphate <=> CoA + Acetyl phosphate (R00230, EC 2.3.1.8). Catalysed by phosphate acetyltransferase: CUJ91_25260.
  Acetate <=> Acetyl-CoA. ATP + Acetate + CoA <=> AMP + Diphosphate + Acetyl-CoA (R00235, EC 6.2.1.1). Catalysed by acetyl-CoA synthetase: acs (CUJ91_06270), CUJ91_22070.
  Tyramine => gamma-Glutamyltyramine. ATP + Tyramine + L-Glutamate <=> ADP + Orthophosphate + gamma-Glutamyltyramine (R10902, EC 6.3.4.24). Catalysed by tyramine---L-glutamate ligase: CUJ91_21390.
  [5-(Aminomethyl)furan-3-yl]methyl diphosphate + gamma-Glutamyltyramine => (4-{4-[2-(gamma-L-Glutamylamino)ethyl]phenoxymethyl}furan-2-yl)methanamine. [5-(Aminomethyl)furan-3-yl]methyl diphosphate + gamma-Glutamyltyramine <=> (4-{4-[2-(gamma-L-Glutamylamino)ethyl]phenoxymethyl}furan-2-yl)methanamine + Diphosphate (R11040, EC 2.5.1.131). Catalysed by (4-(4-[2-(gamma-L-glutamylamino)ethyl]phenoxymethyl)furan-2-yl)methanamine synthase: CUJ91_21395.
  (2R)-3-Sulfolactate => 3-Sulfopyruvate. (2R)-3-Sulfolactate + NAD+ <=> 3-Sulfopyruvate + NADH + H+ (R07136, EC 1.1.1.37). Catalysed by malate dehydrogenase: CUJ91_30560.
  D-arabino-Hex-3-ulose 6-phosphate <=> D-Fructose 6-phosphate (R05339, EC 5.3.1.27). Catalysed by 6-phospho-3-hexuloisomerase: CUJ91_31790.
  Methanol => Formaldehyde. Methanol + 2 Ferricytochrome cL <=> Formaldehyde + 2 Ferrocytochrome cL + 2 H+ (R01146, EC 1.1.2.10). Catalysed by lanthanide-dependent methanol dehydrogenase: CUJ91_05220, CUJ91_21525.
  L-Serine => 5,10-Methylenetetrahydromethanopterin. L-Serine + 5,6,7,8-Tetrahydromethanopterin <=> 5,10-Methylenetetrahydromethanopterin + Glycine + H2O (R09099, EC 2.1.2.1). Catalysed by glycine hydroxymethyltransferase: glyA.
  5,10-Methylenetetrahydromethanopterin => 5,10-Methenyltetrahydromethanopterin. 5,10-Methylenetetrahydromethanopterin + NADP+ <=> 5,10-Methenyltetrahydromethanopterin + NADPH (R08059, EC 1.5.1.-). Catalysed by methylene-tetrahydromethanopterin dehydrogenase: CUJ91_21510.
  2-Phospho-D-glycerate <=> 3-Phospho-D-glycerate (R01518, EC 5.4.2.11). Catalysed by 2,3-bisphosphoglycerate-dependent phosphoglycerate mutase: CUJ91_01655; 2,3-bisphosphoglycerate-dependent phosphoglycerate mutase: CUJ91_15120.
  Formate => CO2. Formate + NAD+ <=> H+ + CO2 + NADH (R00519, EC 1.17.1.9). Catalysed by formate dehydrogenase major subunit: CUJ91_13505; formate dehydrogenase iron-sulfur subunit: CUJ91_13500; formate dehydrogenase subunit delta: CUJ91_13510; formate dehydrogenase subunit gamma: CUJ91_13495.
  Formylmethanofuran => Formate. Formylmethanofuran + H2O <=> Formate + Methanofuran (R08060, EC 1.2.7.12). Catalysed by formylmethanofuran dehydrogenase subunit A: CUJ91_21375; formylmethanofuran dehydrogenase subunit B: CUJ91_21380; formylmethanofuran dehydrogenase subunit C: CUJ91_21365.
  Pyruvate => Phosphoenolpyruvate. ATP + Pyruvate + H2O <=> AMP + Phosphoenolpyruvate + Orthophosphate (R00199, EC 2.7.9.2). Catalysed by pyruvate, water dikinase: CUJ91_10170.
  Formaldehyde => Formate. Formaldehyde + NAD+ + H2O <=> Formate + NADH + H+ (R00604, EC 1.2.1.46). Catalysed by glutathione-independent formaldehyde dehydrogenase: fdhA (CUJ91_24055).
  S-(Hydroxymethyl)glutathione => S-Formylglutathione. S-(Hydroxymethyl)glutathione + NAD+ <=> S-Formylglutathione + NADH + H+ (R06983, EC 1.1.1.284). Catalysed by S-(hydroxymethyl)glutathione dehydrogenase / alcohol dehydrogenase: CUJ91_14660, CUJ91_31635.
  S-Formylglutathione => Formate. S-Formylglutathione + H2O <=> Formate + Glutathione (R00527, EC 3.1.2.12). Catalysed by S-formylglutathione hydrolase: fghA (CUJ91_14655).
  5,6,7,8-Tetrahydromethanopterin + Formaldehyde => 5,10-Methylenetetrahydromethanopterin. 5,6,7,8-Tetrahydromethanopterin + Formaldehyde <=> 5,10-Methylenetetrahydromethanopterin + H2O (R08058, EC 4.2.1.147). Catalysed by 5,6,7,8-tetrahydromethanopterin hydro-lyase: fae (CUJ91_21485), fae (CUJ91_30315).

## Other genes on the map
  CUJ91_21560: calcium incorporation protein MxaA [K16256]
  CUJ91_21565: VWA domain-containing protein [K16257]
  CUJ91_21570: MxaK protein [K16258]
  CUJ91_21575: MxaL protein [K16259]

## Modules complete in this genome
  Serine biosynthesis, glycerate-3P => serine (M00020)
